Organism: Caloramator E03, genome GCF_006016075.1 (Clostridia); 6 of 6 orthologous groups of one pathway present.

- GdhA, Glutamate dehydrogenase (COG0334; EC 1.4.1.2;EC 1.4.1.4): FDN13_RS02300 (WP_138978703.1, 455 aa)
- GlnA, Glutamine synthetase (COG0174; EC 6.3.1.2): FDN13_RS07775 (WP_138979680.1, 446 aa)
- GltB1, Glutamate synthase domain 1 (COG0067; EC 1.4.1.13): FDN13_RS13200 (WP_138980819.1, 1509 aa)
- GltB2, Glutamate synthase domain 2 (COG0069; EC 1.4.1.13): FDN13_RS13200 (WP_138980819.1, 1509 aa)
- GltB3, Glutamate synthase domain 3 (COG0070; EC 1.4.1.13): FDN13_RS13200 (WP_138980819.1, 1509 aa)
- GltD, NADPH-dependent glutamate synthase small chain (COG0493; EC 1.4.1.13): FDN13_RS05565 (WP_138979288.1, 722 aa), FDN13_RS08680 (WP_138979834.1, 461 aa), FDN13_RS09305 (WP_168190125.1, 648 aa), FDN13_RS09345 (WP_138979948.1, 694 aa), FDN13_RS11925 (WP_138980595.1, 605 aa), FDN13_RS13205 (WP_138980820.1, 473 aa)

Pathway or system: Glutamine biosynthesis.
